# Protein biosynthesis > ribosome biogenesis > rRNA biosynthesis > rRNA processing factor (IRP1)

Organism: Tarenaya hassleriana
Source: MapMan bin assignment (PLAZA 5.0)

Genes assigned to this bin (5):
- THA.LOC104802662
- THA.LOC104818966
- THA.LOC104822497
- THA.LOC104822953
- THA.LOC104824671

Identifier: 17.1.1.4
Parent bin: Protein biosynthesis > ribosome biogenesis > rRNA biosynthesis
